# Porphyrin metabolism - Amycolatopsis acidiphila
KEGG pathway aacd00860
Organism: Amycolatopsis acidiphila (Prokaryotes > Bacteria > Actinomycetota > Amycolatopsis)
Derived from the reference map by orthology, which does not show that the pathway is active here.
Class: Metabolism > Metabolism of cofactors and vitamins

## Cobalamin biosynthesis, cobyrinate a,c-diamide => cobalamin (module M00122, complete in this genome)
1) Cob(II)yrinate a,c diamide => Adenosyl cobyrinate a,c diamide. 2 ATP + 2 Cob(II)yrinate a,c diamide + [Reduced NADPH---hemoprotein reductase] <=> 2 Triphosphate + 2 Adenosyl cobyrinate a,c diamide + [Oxidized NADPH---hemoprotein reductase] (R12184, EC 2.5.1.17). Catalysed by cob(I)alamin adenosyltransferase: LWP59_06650, LWP59_23685; cob(I)alamin adenosyltransferase: cobO (LWP59_31815).
2) Adenosyl cobyrinate a,c diamide => Adenosyl cobyrinate hexaamide. Adenosyl cobyrinate a,c diamide + 4 L-Glutamine + 4 ATP + 4 H2O <=> Adenosyl cobyrinate hexaamide + 4 L-Glutamate + 4 Orthophosphate + 4 ADP (R05225, EC 6.3.5.10). Catalysed by adenosylcobyric acid synthase: LWP59_31765.
3) Adenosyl cobyrinate hexaamide => Adenosyl cobinamide. ATP + Adenosyl cobyrinate hexaamide + (R)-1-Aminopropan-2-ol <=> ADP + Orthophosphate + Adenosyl cobinamide (R07302, EC 6.3.1.10). Catalysed by adenosylcobinamide-phosphate synthase: LWP59_05040, LWP59_31770.
4) Adenosyl cobinamide => Adenosyl cobinamide phosphate. Adenosyl cobinamide + ATP <=> Adenosyl cobinamide phosphate + ADP (R05221, EC 2.7.1.156). Catalysed by adenosylcobinamide kinase / adenosylcobinamide-phosphate guanylyltransferase: cobU (LWP59_31775). Alternatively: Adenosyl cobinamide + GTP <=> Adenosyl cobinamide phosphate + GDP (R06558, EC 2.7.1.156). Catalysed by adenosylcobinamide kinase / adenosylcobinamide-phosphate guanylyltransferase: cobU.
  Alternative to steps 3-4: Adenosyl cobyrinate hexaamide => Adenosyl cobinamide phosphate. Adenosyl cobyrinate hexaamide + D-1-Aminopropan-2-ol O-phosphate + ATP <=> Adenosyl cobinamide phosphate + ADP + Orthophosphate (R06529, EC 6.3.1.10). Catalysed by adenosylcobinamide-phosphate synthase: LWP59_05040, LWP59_31770.
5) Adenosyl cobinamide phosphate => Adenosine-GDP-cobinamide. Adenosyl cobinamide phosphate + GTP <=> Adenosine-GDP-cobinamide + Diphosphate (R05222, EC 2.7.7.62). Catalysed by adenosylcobinamide kinase / adenosylcobinamide-phosphate guanylyltransferase: cobU.
6) New starting compound: Dimethylbenzimidazole => N1-(5-Phospho-alpha-D-ribosyl)-5,6-dimethylbenzimidazole. Nicotinate D-ribonucleotide + Dimethylbenzimidazole <=> Nicotinate + N1-(5-Phospho-alpha-D-ribosyl)-5,6-dimethylbenzimidazole + H+ (R04148, EC 2.4.2.21). Catalysed by nicotinate-nucleotide--dimethylbenzimidazole phosphoribosyltransferase: cobT (LWP59_30785), cobT (LWP59_31780).
7) N1-(5-Phospho-alpha-D-ribosyl)-5,6-dimethylbenzimidazole => alpha-Ribazole. N1-(5-Phospho-alpha-D-ribosyl)-5,6-dimethylbenzimidazole + H2O <=> alpha-Ribazole + Orthophosphate (R04594, EC 3.1.3.73). Catalysed by ribonuclease H / adenosylcobalamin/alpha-ribazole phosphatase: LWP59_05070.
8) Adenosine-GDP-cobinamide + alpha-Ribazole => Cobamide coenzyme. Cobamide coenzyme + GMP <=> Adenosine-GDP-cobinamide + alpha-Ribazole (R05223, EC 2.7.8.26). Catalysed by adenosylcobinamide-GDP ribazoletransferase: LWP59_31785.

## Heme biosynthesis, bacteria, glutamyl-tRNA => coproporphyrin III => heme (module M00926, complete in this genome)
1) L-Glutamyl-tRNA(Glu) => (S)-4-Amino-5-oxopentanoate. L-Glutamyl-tRNA(Glu) + NADPH + H+ <=> (S)-4-Amino-5-oxopentanoate + tRNA(Glu) + NADP+ (R04109, EC 1.2.1.70). Catalysed by glutamyl-tRNA reductase: LWP59_02125.
2) (S)-4-Amino-5-oxopentanoate => 5-Aminolevulinate. 5-Aminolevulinate <=> (S)-4-Amino-5-oxopentanoate (R02272, EC 5.4.3.8). Catalysed by glutamate-1-semialdehyde 2,1-aminomutase: LWP59_01665, hemL (LWP59_02160), LWP59_02470.
3) 5-Aminolevulinate => Porphobilinogen. 2 5-Aminolevulinate <=> Porphobilinogen + 2 H2O (R00036, EC 4.2.1.24). Catalysed by porphobilinogen synthase: hemB (LWP59_02140).
4) Porphobilinogen => Hydroxymethylbilane. 4 Porphobilinogen + H2O <=> Hydroxymethylbilane + 4 Ammonia (R00084, EC 2.5.1.61). Catalysed by hydroxymethylbilane synthase: hemC (LWP59_02130).
5) Hydroxymethylbilane => Uroporphyrinogen III. Hydroxymethylbilane <=> Uroporphyrinogen III + H2O (R03165, EC 4.2.1.75). Catalysed by uroporphyrinogen-III synthase: LWP59_04855, LWP59_04900; uroporphyrinogen III methyltransferase / synthase: LWP59_02135.
6) Uroporphyrinogen III => Coproporphyrinogen III. Uroporphyrinogen III <=> Coproporphyrinogen III + 4 CO2 (R03197, EC 4.1.1.37). Catalysed by uroporphyrinogen decarboxylase: hemE (LWP59_28640).
7) Coproporphyrinogen III => Coproporphyrin III. Coproporphyrinogen III + 3 Oxygen <=> Coproporphyrin III + 3 Hydrogen peroxide (R04178, EC 1.3.3.15). Catalysed by protoporphyrinogen/coproporphyrinogen III oxidase: hemG (LWP59_28635).
8) Coproporphyrin III => Fe-coproporphyrin III. Fe-coproporphyrin III + 2 H+ <=> Coproporphyrin III + Fe2+ (R11329, EC 4.99.1.9). Catalysed by protoporphyrin/coproporphyrin ferrochelatase: LWP59_15095.
9) Fe-coproporphyrin III => Heme. Fe-coproporphyrin III + 2 Hydrogen peroxide <=> Heme + 2 CO2 + 4 H2O (R11522, EC 1.3.98.5). Catalysed by hydrogen peroxide-dependent heme synthase: LWP59_28630.

## Siroheme biosynthesis, glutamyl-tRNA => siroheme (module M00846, complete in this genome)
1) L-Glutamyl-tRNA(Glu) => (S)-4-Amino-5-oxopentanoate. Reaction R04109 (LWP59_02125), as in step 1 of module M00926.
2) (S)-4-Amino-5-oxopentanoate => 5-Aminolevulinate. Reaction R02272 (LWP59_01665, hemL, LWP59_02470), as in step 2 of module M00926.
3) 5-Aminolevulinate => Porphobilinogen. Reaction R00036 (hemB), as in step 3 of module M00926.
4) Porphobilinogen => Hydroxymethylbilane. Reaction R00084 (hemC), as in step 4 of module M00926.
5) Hydroxymethylbilane => Uroporphyrinogen III. Reaction R03165 (LWP59_04855, LWP59_04900, LWP59_02135), as in step 5 of module M00926.
6) Uroporphyrinogen III => Precorrin 2. 2 S-Adenosyl-L-methionine + Uroporphyrinogen III <=> 2 S-Adenosyl-L-homocysteine + Precorrin 2 (R03194, EC 2.1.1.107). Catalysed by uroporphyrin-III C-methyltransferase / precorrin-2 dehydrogenase / sirohydrochlorin ferrochelatase: cobA (LWP59_14875); uroporphyrinogen III methyltransferase / synthase: LWP59_02135.
7) Precorrin 2 => Sirohydrochlorin. Precorrin 2 + NAD+ <=> Sirohydrochlorin + NADH + H+ (R03947, EC 1.3.1.76). Catalysed by uroporphyrin-III C-methyltransferase / precorrin-2 dehydrogenase / sirohydrochlorin ferrochelatase: cobA.
8) Sirohydrochlorin => Siroheme. Siroheme + 2 H+ <=> Fe2+ + Sirohydrochlorin (R02864, EC 4.99.1.4). Catalysed by uroporphyrin-III C-methyltransferase / precorrin-2 dehydrogenase / sirohydrochlorin ferrochelatase: cobA.

## Cobalamin biosynthesis, aerobic, uroporphyrinogen III => precorrin 2 => cobyrinate a,c-diamide (module M00925, partly present)
1) Uroporphyrinogen III => Precorrin 2. Reaction R03194 (cobA, LWP59_02135), as in step 6 of module M00846.
2) Precorrin 2 => Precorrin 3A. S-Adenosyl-L-methionine + Precorrin 2 <=> S-Adenosyl-L-homocysteine + Precorrin 3A + H+ (R03948, EC 2.1.1.130). Catalysed by precorrin-2 C20-methyltransferase / precorrin-3B C17-methyltransferase: LWP59_31870.
3) Precorrin 3A => Precorrin 3B. Precorrin 3A + Oxygen + NADH + H+ <=> Precorrin 3B + NAD+ + H2O (R05217, EC 1.14.13.83). Catalysed by precorrin-3B synthase: LWP59_31880.
4) Precorrin 3B => Precorrin 4. S-Adenosyl-L-methionine + Precorrin 3B <=> S-Adenosyl-L-homocysteine + Precorrin 4 (R05180, EC 2.1.1.131). Catalysed by precorrin-2 C20-methyltransferase / precorrin-3B C17-methyltransferase: LWP59_31870.
5) Precorrin 4 => Precorrin 5. S-Adenosyl-L-methionine + Precorrin 4 <=> S-Adenosyl-L-homocysteine + Precorrin 5 (R05181, EC 2.1.1.133). Catalysed by precorrin-4/cobalt-precorrin-4 C11-methyltransferase: cobM (LWP59_31830).
6) Precorrin 5 => Precorrin 6X. Reaction R05219. No gene is listed for this step.
7) Precorrin 6X => Precorrin 6Y. Precorrin 6Y + NADP+ <=> Precorrin 6X + NADPH + H+ (R05150, EC 1.3.1.54). Catalysed by precorrin-6A/cobalt-precorrin-6A reductase: LWP59_31850.
8) Precorrin 6Y => Precorrin 8X. 2 S-Adenosyl-L-methionine + Precorrin 6Y <=> 2 S-Adenosyl-L-homocysteine + Precorrin 8X + CO2 (R05149, EC 2.1.1.132). Catalysed by precorrin-6B C5,15-methyltransferase / cobalt-precorrin-6B C5,C15-methyltransferase: cbiE (LWP59_31825).
9) Precorrin 8X <=> Hydrogenobyrinate (R05177, EC 5.4.99.61). Catalysed by precorrin-8X/cobalt-precorrin-8 methylmutase: LWP59_31875.
10) Hydrogenobyrinate => Hydrogenobyrinate a,c diamide. Hydrogenobyrinate + 2 L-Glutamine + 2 ATP + 2 H2O <=> Hydrogenobyrinate a,c diamide + 2 Orthophosphate + 2 L-Glutamate + 2 ADP (R05224, EC 6.3.5.9). Catalysed by cobyrinic acid a,c-diamide synthase: LWP59_31810.
11) Hydrogenobyrinate a,c diamide => Cob(II)yrinate a,c diamide. Hydrogenobyrinate a,c diamide + Cobalt ion + ATP + H2O <=> Cob(II)yrinate a,c diamide + Orthophosphate + ADP + H+ (R05227, EC 6.6.1.2). Catalysed by cobaltochelatase CobN: cobN (LWP59_31900).

## Heme biosynthesis, plants and bacteria, glutamate => heme (module M00121, partly present)
1) L-Glutamate => L-Glutamyl-tRNA(Glu). tRNA(Glu) + L-Glutamate + ATP <=> L-Glutamyl-tRNA(Glu) + Diphosphate + AMP (R05578, EC 6.1.1.17). Catalysed by glutamyl-tRNA synthetase: gltX (LWP59_07435).
2) L-Glutamyl-tRNA(Glu) => (S)-4-Amino-5-oxopentanoate. Reaction R04109 (LWP59_02125), as in step 1 of module M00926.
3) (S)-4-Amino-5-oxopentanoate => 5-Aminolevulinate. Reaction R02272 (LWP59_01665, hemL, LWP59_02470), as in step 2 of module M00926.
4) 5-Aminolevulinate => Porphobilinogen. Reaction R00036 (hemB), as in step 3 of module M00926.
5) Porphobilinogen => Hydroxymethylbilane. Reaction R00084 (hemC), as in step 4 of module M00926.
6) Hydroxymethylbilane => Uroporphyrinogen III. Reaction R03165 (LWP59_04855, LWP59_04900, LWP59_02135), as in step 5 of module M00926.
7) Uroporphyrinogen III => Coproporphyrinogen III. Reaction R03197 (hemE), as in step 6 of module M00926.
8) Coproporphyrinogen III => Protoporphyrinogen IX. Reaction R03220 or R06895. No gene is listed for this step.
9) Protoporphyrinogen IX => Protoporphyrin. Protoporphyrinogen IX + 3 Oxygen <=> Protoporphyrin + 3 Hydrogen peroxide (R03222, EC 1.3.3.4). Catalysed by protoporphyrinogen/coproporphyrinogen III oxidase: hemG.
10) Protoporphyrin => Heme. Protoporphyrin + Fe2+ <=> Heme + 2 H+ (R00310, EC 4.98.1.1). Catalysed by protoporphyrin/coproporphyrin ferrochelatase: LWP59_15095.

## Further reactions
  Cobalt-sirohydrochlorin => Cobalt-factor III. Cobalt-sirohydrochlorin + S-Adenosyl-L-methionine <=> Cobalt-factor III + S-Adenosyl-L-homocysteine (R05808, EC 2.1.1.151). Catalysed by precorrin-2 C20-methyltransferase / precorrin-3B C17-methyltransferase: LWP59_31870.
  Cobalt-precorrin 4 => Cobalt-precorrin 5A. Cobalt-precorrin 4 + S-Adenosyl-L-methionine <=> Cobalt-precorrin 5A + S-Adenosyl-L-homocysteine (R05810, EC 2.1.1.271). Catalysed by precorrin-4/cobalt-precorrin-4 C11-methyltransferase: cobM.
  Cobalt-precorrin 5B => Cobalt-precorrin 6. Cobalt-precorrin 5B + S-Adenosyl-L-methionine <=> Cobalt-precorrin 6 + S-Adenosyl-L-homocysteine (R07773, EC 2.1.1.195). Catalysed by cobalt-precorrin-5B (C1)-methyltransferase: LWP59_31845.
  Cobalt-precorrin 6 => Cobalt-dihydro-precorrin 6. Cobalt-precorrin 6 + NADH + H+ <=> Cobalt-dihydro-precorrin 6 + NAD+ (R05812, EC 1.3.1.106). Catalysed by precorrin-6A/cobalt-precorrin-6A reductase: LWP59_31850.
  Cobalt-dihydro-precorrin 6 => Cobalt-precorrin 7. Cobalt-dihydro-precorrin 6 + S-Adenosyl-L-methionine <=> Cobalt-precorrin 7 + S-Adenosyl-L-homocysteine + CO2 (R07774, EC 2.1.1.196). Catalysed by precorrin-6B C5,15-methyltransferase / cobalt-precorrin-6B C5,C15-methyltransferase: cbiE.
  Cobalt-precorrin 7 => Cobalt-precorrin 8. Cobalt-precorrin 7 + S-Adenosyl-L-methionine <=> Cobalt-precorrin 8 + S-Adenosyl-L-homocysteine (R07775, EC 2.1.1.289). Catalysed by precorrin-6B C5,15-methyltransferase / cobalt-precorrin-6B C5,C15-methyltransferase: cbiE.
  Cobalt-precorrin 8 <=> Cobyrinate (R05814, EC 5.4.99.60). Catalysed by precorrin-8X/cobalt-precorrin-8 methylmutase: LWP59_31875.
  Cobyrinate => Cob(II)yrinate a,c diamide. Cobyrinate + 2 L-Glutamine + 2 ATP + 2 H2O <=> Cob(II)yrinate a,c diamide + 2 L-Glutamate + 2 ADP + 2 Orthophosphate (R05815, EC 6.3.5.11). Catalysed by cobyrinic acid a,c-diamide synthase: LWP59_31810.
  Cob(I)yrinate a,c diamide => Adenosyl cobyrinate a,c diamide. Cob(I)yrinate a,c diamide + ATP <=> Adenosyl cobyrinate a,c diamide + Triphosphate (R05220, EC 2.5.1.17). Catalysed by cob(I)alamin adenosyltransferase: LWP59_06650, LWP59_23685; cob(I)alamin adenosyltransferase: cobO.
  Uroporphyrinogen I => Coproporphyrinogen I. Uroporphyrinogen I <=> Coproporphyrinogen I + 4 CO2 (R04972, EC 4.1.1.37). Catalysed by uroporphyrinogen decarboxylase: hemE.
  Protoporphyrin => Magnesium protoporphyrin. ATP + Protoporphyrin + Magnesium cation + H2O <=> ADP + Orthophosphate + Magnesium protoporphyrin + 2 H+ (R03877, EC 6.6.1.1). Catalysed by magnesium chelatase subunit D: LWP59_31820; magnesium chelatase subunit I: LWP59_15105.
  Fe2+ => Fe3+. Oxygen + 4 Fe2+ + 4 H+ <=> 4 Fe3+ + 2 H2O (R00078, EC 1.16.3.1). Catalysed by bacterioferritin B: LWP59_00580.
  Biliverdin => Bilirubin. Bilirubin + Oxidised coenzyme F420-(gamma-Glu)n <=> Biliverdin + Reduced coenzyme F420-(gamma-Glu)n (R12481, EC 1.3.98.-). Catalysed by F420H(2)-dependent biliverdin reductase: LWP59_01345.
  Heme => Heme O. Heme + H2O + trans,trans-Farnesyl diphosphate <=> Heme O + Diphosphate (R07411, EC 2.5.1.141). Catalysed by heme o synthase: LWP59_21085.
  Heme O => Heme A. Heme O + H2O + 2 Acceptor <=> Heme A + 2 Reduced acceptor (R07412, EC 1.17.99.9). Catalysed by heme a synthase: LWP59_20995.
  Heme => Biliverdin + Fe2+. Heme + 6 Reduced ferredoxin + 3 Oxygen + 6 H+ <=> Biliverdin + Fe2+ + CO + 6 Oxidized ferredoxin + 3 H2O (R11579, EC 1.14.15.20). Catalysed by heme oxygenase (biliverdin-producing, ferredoxin): LWP59_35465.
  Cob(I)alamin => Cobamide coenzyme. ATP + Cob(I)alamin <=> Triphosphate + Cobamide coenzyme (R01492, EC 2.5.1.17). Catalysed by cob(I)alamin adenosyltransferase: LWP59_06650, LWP59_23685; cob(I)alamin adenosyltransferase: cobO.
  Cobinamide => Adenosyl cobinamide. ATP + Cobinamide <=> Triphosphate + Adenosyl cobinamide (R07268, EC 2.5.1.17). Catalysed by cob(I)alamin adenosyltransferase: LWP59_06650, LWP59_23685; cob(I)alamin adenosyltransferase: cobO.

## Modules complete in this genome
  Cobalamin biosynthesis, cobyrinate a,c-diamide => cobalamin (M00122)
  Siroheme biosynthesis, glutamyl-tRNA => siroheme (M00846)
  Heme biosynthesis, bacteria, glutamyl-tRNA => coproporphyrin III => heme (M00926)
